# Non-homologous end-joining - Ruania suaedae
KEGG pathway rsua03450
Organism: Ruania suaedae (Prokaryotes > Bacteria > Actinomycetota > Ruania)
Derived from the reference map by orthology, which does not show that the pathway is active here.
Class: Genetic Information Processing > Replication and repair

Nonhomologous end joining (NHEJ) eliminates DNA double-strand breaks (DSBs) by direct ligation. NHEJ involves binding of the KU heterodimer to double-stranded DNA ends, recruitment of DNA-PKcs (MRX complex in yeast), processing of ends, and recruitment of the DNA ligase IV (LIG4)-XRCC4 complex, which brings about ligation. A recent study shows that bacteria accomplish NHEJ using just two proteins (Ku and DNA ligase), whereas eukaryotes require many factors. NHEJ repairs DSBs at all stages of the cell cycle, bringing about the ligation of two DNA DSBs without the need for sequence homology, and so is error-prone.

Genes
* LQF12_09660: Ku protein [K10979]
* LQF12_03410: Ku protein [K10979]
* LQF12_09665: ATP-dependent DNA ligase [K01971; EC 6.5.1.1]
